One subsystem of Gut microbiome atlas model msp_0791, a genome-scale metabolic model of unclassified Oscillibacter (metagenomic species pangenome msp_0791): 149 reactions.
The model file names no subsystems; reactions are grouped by the subsystem or pathway that their identifiers have in BiGG, VMH, KEGG or MetaCyc, so a group may be only a fragment of its pathway.

reaction | equation | compartment | EC | gene rule | PMID
t_Cl | Cl- [boundary] <-> Cl- [cytosol] | several | - | - | -
t_Sulfate | Sulfate [boundary] <-> Sulfate [cytosol] | several | - | - | -
t_Cu2+ | Cu2+ [boundary] <-> Cu2+ [cytosol] | several | - | - | -
t_Mg | Mg [boundary] <-> Mg [cytosol] | several | - | - | -
t_Ca2+ | Ca2+ [boundary] <-> Ca2+ [cytosol] | several | - | - | -
t_NH3 | NH3 [boundary] <-> NH3 [cytosol] | several | - | - | -
t_H2O | H2O [boundary] <-> H2O [cytosol] | several | - | - | -
t_Biomass | Biomass [boundary] <-> Biomass [cytosol] | several | - | - | -
t_D-Lactate | D-Lactate [boundary] <-> D-Lactate [cytosol] | several | - | - | -
t_Ethanol | Ethanol [boundary] <-> Ethanol [cytosol] | several | - | - | -
t_Formate | Formate [boundary] <-> Formate [cytosol] | several | - | - | -
t_H2 | H2 [boundary] <-> H2 [cytosol] | several | - | - | -
t_L-Lactate | L-Lactate [boundary] <-> L-Lactate [cytosol] | several | - | - | -
t_Nitrite | Nitrite [boundary] <-> Nitrite [cytosol] | several | - | - | -
t_Phosphate | Phosphate [boundary] <-> Phosphate [cytosol] | several | - | - | -
t_Propionate | Propionate [boundary] <-> Propionate [cytosol] | several | - | - | -
t_O2 | O2 [boundary] <-> O2 [cytosol] | several | - | - | -
t_D-Glucose | D-Glucose [boundary] <-> D-Glucose [cytosol] | several | - | - | -
t_CO2 | CO2 [boundary] <-> CO2 [cytosol] | several | - | - | -
t_Acetate | Acetate [boundary] <-> Acetate [cytosol] | several | - | - | -
t_Succinate | Succinate [boundary] <-> Succinate [cytosol] | several | - | - | -
t_H2S | H2S [boundary] <-> H2S [cytosol] | several | - | - | -
t_Fe2 | Fe2+ [boundary] <-> Fe2+ [cytosol] | several | - | - | -
t_fe3 | fe3 [boundary] <-> fe3 [cytosol] | several | - | - | -
t_Acetaldehyde | Acetaldehyde [boundary] <-> Acetaldehyde [cytosol] | several | - | - | -
t_Adenosine | Adenosine [boundary] <-> Adenosine [cytosol] | several | - | - | -
t_AMP | AMP [boundary] <-> AMP [cytosol] | several | - | - | -
t_Amylotriose | Amylotriose [boundary] <-> Amylotriose [cytosol] | several | - | - | -
t_BIOT | BIOT [boundary] <-> BIOT [cytosol] | several | - | - | -
t_Choline | Choline [boundary] <-> Choline [cytosol] | several | - | - | -
t_Cytidine | Cytidine [boundary] <-> Cytidine [cytosol] | several | - | - | -
t_Cytosine | Cytosine [boundary] <-> Cytosine [cytosol] | several | - | - | -
t_DAlanine | D-Alanine [boundary] <-> D-Alanine [cytosol] | several | - | - | -
t_Deoxyadenosine | Deoxyadenosine [boundary] <-> Deoxyadenosine [cytosol] | several | - | - | -
t_Deoxycytidine | Deoxycytidine [boundary] <-> Deoxycytidine [cytosol] | several | - | - | -
t_Deoxyguanosine | Deoxyguanosine [boundary] <-> Deoxyguanosine [cytosol] | several | - | - | -
t_Deoxyinosine | Deoxyinosine [boundary] <-> Deoxyinosine [cytosol] | several | - | - | -
t_Deoxyuridine | Deoxyuridine [boundary] <-> Deoxyuridine [cytosol] | several | - | - | -
t_DRibose | D-Ribose [boundary] <-> D-Ribose [cytosol] | several | - | - | -
t_DSerine | D-Serine [boundary] <-> D-Serine [cytosol] | several | - | - | -
t_GLUM | GLUM [boundary] <-> GLUM [cytosol] | several | - | - | -
t_Glycerol | Glycerol [boundary] <-> Glycerol [cytosol] | several | - | - | -
t_GSH | GSH [boundary] <-> GSH [cytosol] | several | - | - | -
t_Guanine | Guanine [boundary] <-> Guanine [cytosol] | several | - | - | -
t_H2S2O3 | H2S2O3 [boundary] <-> H2S2O3 [cytosol] | several | - | - | -
t_Heme | Heme [boundary] <-> Heme [cytosol] | several | - | - | -
t_Homocysteine | Homocysteine [boundary] <-> Homocysteine [cytosol] | several | - | - | -
t_HYXN | HYXN [boundary] <-> HYXN [cytosol] | several | - | - | -
t_Inosine | Inosine [boundary] <-> Inosine [cytosol] | several | - | - | -
t_LACT | LACT [boundary] <-> LACT [cytosol] | several | - | - | -
t_LAlanine | L-Alanine [boundary] <-> L-Alanine [cytosol] | several | - | - | -
t_LArginine | L-Arginine [boundary] <-> L-Arginine [cytosol] | several | - | - | -
t_LAsparagine | L-Asparagine [boundary] <-> L-Asparagine [cytosol] | several | - | - | -
t_LAspartate | L-Aspartate [boundary] <-> L-Aspartate [cytosol] | several | - | - | -
t_LCysteine | L-Cysteine [boundary] <-> L-Cysteine [cytosol] | several | - | - | -
t_LGlutamate | L-Glutamate [boundary] <-> L-Glutamate [cytosol] | several | - | - | -
t_LGlutamine | L-Glutamine [boundary] <-> L-Glutamine [cytosol] | several | - | - | -
t_LHistidine | L-Histidine [boundary] <-> L-Histidine [cytosol] | several | - | - | -
t_LInositol | L-Inositol [boundary] <-> L-Inositol [cytosol] | several | - | - | -
t_LIsoleucine | L-Isoleucine [boundary] <-> L-Isoleucine [cytosol] | several | - | - | -
t_LLeucine | L-Leucine [boundary] <-> L-Leucine [cytosol] | several | - | - | -
t_LLysine | L-Lysine [boundary] <-> L-Lysine [cytosol] | several | - | - | -
t_LMethionine | L-Methionine [boundary] <-> L-Methionine [cytosol] | several | - | - | -
t_LPhenylalanine | L-Phenylalanine [boundary] <-> L-Phenylalanine [cytosol] | several | - | - | -
t_LThreonine | L-Threonine [boundary] <-> L-Threonine [cytosol] | several | - | - | -
t_LTryptophan | L-Tryptophan [boundary] <-> L-Tryptophan [cytosol] | several | - | - | -
t_LTyrosine | L-Tyrosine [boundary] <-> L-Tyrosine [cytosol] | several | - | - | -
t_LValine | L-Valine [boundary] <-> L-Valine [cytosol] | several | - | - | -
t_Maltose | Maltose [boundary] <-> Maltose [cytosol] | several | - | - | -
t_Niacin | Niacin [boundary] <-> Niacin [cytosol] | several | - | - | -
t_Ornithine | Ornithine [boundary] <-> Ornithine [cytosol] | several | - | - | -
t_PPi | PPi [boundary] <-> PPi [cytosol] | several | - | - | -
t_Pyridoxol | Pyridoxol [boundary] <-> Pyridoxol [cytosol] | several | - | - | -
t_XAN | XAN [boundary] <-> XAN [cytosol] | several | - | - | -
t_(R)3Hydroxybutanoate | (R)-3-Hydroxybutanoate [boundary] <-> (R)-3-Hydroxybutanoate [cytosol] | several | - | - | -
t_5Deoxyadenosine | 5'-Deoxyadenosine [boundary] <-> 5'-Deoxyadenosine [cytosol] | several | - | - | -
t_Acetoacetate | Acetoacetate [boundary] <-> Acetoacetate [cytosol] | several | - | - | -
t_Citrate | Citrate [boundary] <-> Citrate [cytosol] | several | - | - | -
t_CysGly | Cys-Gly [boundary] <-> Cys-Gly [cytosol] | several | - | - | -
t_Glycine | Glycine [boundary] <-> Glycine [cytosol] | several | - | - | -
t_Glycolaldehyde | Glycolaldehyde [boundary] <-> Glycolaldehyde [cytosol] | several | - | - | -
t_LProline | L-Proline [boundary] <-> L-Proline [cytosol] | several | - | - | -
t_Maltohexaose | Maltohexaose [boundary] <-> Maltohexaose [cytosol] | several | - | - | -
t_Methanol | Methanol [boundary] <-> Methanol [cytosol] | several | - | - | -
t_NAcetylDglucosamine | N-Acetyl-D-glucosamine [boundary] <-> N-Acetyl-D-glucosamine [cytosol] | several | - | - | -
t_PM | PM [boundary] <-> PM [cytosol] | several | - | - | -
t_Putrescine | Putrescine [boundary] <-> Putrescine [cytosol] | several | - | - | -
t_Pyridoxal | Pyridoxal [boundary] <-> Pyridoxal [cytosol] | several | - | - | -
t_Riboflavin | Riboflavin [boundary] <-> Riboflavin [cytosol] | several | - | - | -
t_Spermidine | Spermidine [boundary] <-> Spermidine [cytosol] | several | - | - | -
t_Sucrose | Sucrose [boundary] <-> Sucrose [cytosol] | several | - | - | -
t_Taurine | Taurine [boundary] <-> Taurine [cytosol] | several | - | - | -
t_Thiamin | Thiamin [boundary] <-> Thiamin [cytosol] | several | - | - | -
t_Thyminose | Thyminose [boundary] <-> Thyminose [cytosol] | several | - | - | -
t_TRHL | TRHL [boundary] <-> TRHL [cytosol] | several | - | - | -
t_Uracil | Uracil [boundary] <-> Uracil [cytosol] | several | - | - | -
t_Uridine | Uridine [boundary] <-> Uridine [cytosol] | several | - | - | -
t_Mn2+ | Mn2+ [boundary] <-> Mn2+ [cytosol] | several | - | - | -
t_Formaldehyde | Formaldehyde [boundary] <-> Formaldehyde [cytosol] | several | - | - | -
t_Fumarate | Fumarate [boundary] <-> Fumarate [cytosol] | several | - | - | -
t_Oxidized glutathione | Oxidized glutathione [boundary] <-> Oxidized glutathione [cytosol] | several | - | - | -
t_Adenine | Adenine [boundary] <-> Adenine [cytosol] | several | - | - | -
t_Nicotinamide | Nicotinamide [boundary] <-> Nicotinamide [cytosol] | several | - | - | -
t_Co2+ | Co2+ [boundary] <-> Co2+ [cytosol] | several | - | - | -
t_D-Glutamate | D-Glutamate [boundary] <-> D-Glutamate [cytosol] | several | - | - | -
t_Chorismate | Chorismate [boundary] <-> Chorismate [cytosol] | several | - | - | -
t_Folate | Folate [boundary] <-> Folate [cytosol] | several | - | - | -
t_N-Acetyl-D-mannosamine | N-Acetyl-D-mannosamine [boundary] <-> N-Acetyl-D-mannosamine [cytosol] | several | - | - | -
t_Siroheme | Siroheme [boundary] <-> Siroheme [cytosol] | several | - | - | -
t_Menaquinone 7 | Menaquinone 7 [boundary] <-> Menaquinone 7 [cytosol] | several | - | - | -
NADH dehydrogenase (menaquinone-7 & 4 protons) | NADH [cytosol] + 5 H+ [cytosol] + Menaquinone 7 [cytosol] -> NAD [cytosol] + mql7 [cytosol] + 4 H+ [extracellularC] | several | 1.6.5.3 | - | -
NADH dehydrogenase (Menaquinone 7 & 2 protons) | NADH [cytosol] + 3 H+ [cytosol] + Menaquinone 7 [cytosol] -> NAD [cytosol] + mql7 [cytosol] + 2 H+ [extracellularC] | several | - | - | -
t_2-Demethylmenaquinone 8 | 2-Demethylmenaquinone 8 [boundary] <-> 2-Demethylmenaquinone 8 [cytosol] | several | - | - | -
NADH dehydrogenase (demethylmenaquinone-8 & 3 protons) (periplasm) | NADH [cytosol] + 2-Demethylmenaquinone 8 [cytosol] + H+ [extracellularC] -> NAD [cytosol] + 2-Demethylmenaquinol 8 [cytosol] | several | 1.6.5.3 | - | -
NADH dehydrogenase (demethylmenaquinone-8 & 2.8 protons) | NADH [cytosol] + 3.8 H+ [cytosol] + 2-Demethylmenaquinone 8 [cytosol] -> NAD [cytosol] + 2-Demethylmenaquinol 8 [cytosol] + 2.8 H+ [extracellularC] | several | 1.6.5.3 | - | -
t_Menaquinone 8 | Menaquinone 8 [boundary] <-> Menaquinone 8 [cytosol] | several | - | - | -
NADH dehydrogenase (menaquinone-8 & 3 protons) (periplasm) | NADH [cytosol] + 4 H+ [cytosol] + Menaquinone 8 [cytosol] -> NAD [cytosol] + Menaquinol 8 [cytosol] + 3 H+ [extracellularC] | several | 1.6.5.3 | - | -
NADH dehydrogenase (menaquinone-8 & 2 protons) | NADH [cytosol] + 3 H+ [cytosol] + Menaquinone 8 [cytosol] -> NAD [cytosol] + Menaquinol 8 [cytosol] + 2 H+ [extracellularC] | several | 1.6.5.3 | - | -
t_Ubiquinone-8 | Ubiquinone-8 [boundary] <-> Ubiquinone-8 [cytosol] | several | - | - | -
t_2-Oxobutyrate | 2-Oxobutyrate [boundary] <-> 2-Oxobutyrate [cytosol] | several | - | - | -
t_3MOP | 3MOP [boundary] <-> 3MOP [cytosol] | several | - | - | -
t_ABEE | ABEE [boundary] <-> ABEE [cytosol] | several | - | - | -
t_Neu5Ac | Neu5Ac [boundary] <-> Neu5Ac [cytosol] | several | - | - | -
t_Glycerol-3-phosphate | Glycerol-3-phosphate [boundary] <-> Glycerol-3-phosphate [cytosol] | several | - | - | -
t_H+ | H+ [boundary] <-> H+ [cytosol] | several | - | - | -
t_indol | indol [boundary] <-> indol [cytosol] | several | - | - | -
t_Nicotinamide ribonucleotide | Nicotinamide ribonucleotide [boundary] <-> Nicotinamide ribonucleotide [cytosol] | several | - | - | -
t_PAN | PAN [boundary] <-> PAN [cytosol] | several | - | - | -
t_Pyridoxal phosphate | Pyridoxal phosphate [boundary] <-> Pyridoxal phosphate [cytosol] | several | - | - | -
t_Zn2+ | Zn2+ [boundary] <-> Zn2+ [cytosol] | several | - | - | -
t_1,2-Diacyl-sn-glycerol dioctadecanoyl | 1,2-Diacyl-sn-glycerol dioctadecanoyl [boundary] <-> 1,2-Diacyl-sn-glycerol dioctadecanoyl [cytosol] | several | - | - | -
t_meso-2,6-Diaminopimelate | meso-2,6-Diaminopimelate [boundary] <-> meso-2,6-Diaminopimelate [cytosol] | several | - | - | -
t_L-Serine | L-Serine [boundary] <-> L-Serine [cytosol] | several | - | - | -
t_D-Fructose | D-Fructose [boundary] <-> D-Fructose [cytosol] | several | - | - | -
t_D-Mannose | D-Mannose [boundary] <-> D-Mannose [cytosol] | several | - | - | -
t_Oxalate | Oxalate [boundary] <-> Oxalate [cytosol] | several | - | - | -
t_beta D-Galactose | beta D-Galactose [boundary] <-> beta D-Galactose [cytosol] | several | - | - | -
t_L-Fucose | L-Fucose [boundary] <-> L-Fucose [cytosol] | several | - | - | -
t_Starch | Starch [boundary] <-> Starch [cytosol] | several | - | - | -
t_octanoate | octanoate [boundary] <-> octanoate [cytosol] | several | - | - | -
t_Amylose | Amylose [boundary] <-> Amylose [cytosol] | several | - | - | -
t_Isovaleric_acid | Isovaleric acid [boundary] <-> Isovaleric acid [cytosol] | several | - | - | -
t_H2O2 | H2O2 [boundary] <-> H2O2 [cytosol] | several | - | - | -
NADH dehydrogenase (ubiquinone-8 & 3 protons) (periplasm) | NADH [cytosol] + 4 H+ [cytosol] + Ubiquinone-8 [cytosol] -> NAD [cytosol] + Ubiquinol-8 [cytosol] + 3 H+ [extracellularC] | several | 1.6.5.3 | - | -
NADH:ubiquinone oxidoreductase | QH2 [cytosol] -> Q [cytosol] + 2 H+ [extracellularC] | several | 1.6.5.3, 1.6.99.3 | - | -
NADH dehydrogenase (ubiquinone-8 & 4 protons) | NADH [cytosol] + 5 H+ [cytosol] + Ubiquinone-8 [cytosol] -> NAD [cytosol] + Ubiquinol-8 [cytosol] + 4 H+ [extracellularC] | several | 1.6.5.3 | - | -
NADH dehydrogenase (methylmenaquinone-7 & 4 protons) | NADH [cytosol] + 5 H+ [cytosol] + methylmenaquinone 7 [cytosol] -> NAD [cytosol] + methymenaquinol 7 [cytosol] + 4 H+ [extracellularC] | several | 1.6.5.3 | - | -
NADH dehydrogenase (ubiquinone-8 & 3.5 protons) | NADH [cytosol] + 4.5 H+ [cytosol] + Ubiquinone-8 [cytosol] -> NAD [cytosol] + Ubiquinol-8 [cytosol] + 3.5 H+ [extracellularC] | several | 1.6.5.3 | - | -
t_Sulfite | Sulfite [boundary] <-> Sulfite [cytosol] | several | - | - | -

Subsystem: Transport